Pathway: Fatty acid biosynthesis - Gordonibacter pamelaeae
KEGG pathway gpa00061
Organism: Gordonibacter pamelaeae (Prokaryotes > Bacteria > Actinomycetota > Gordonibacter)
Projected from a reference pathway through KEGG orthologs, so not all of it need apply to this organism.
Class: Metabolism > Lipid metabolism

Reactions
- (3R)-3-Hydroxybutanoyl-[acyl-carrier protein] <=> But-2-enoyl-[acyl-carrier protein]. (3R)-3-Hydroxybutanoyl-[acyl-carrier protein] <=> But-2-enoyl-[acyl-carrier protein] + H2O (R04428, EC 4.2.1.59). Catalysed by 3-hydroxyacyl-[acyl-carrier-protein] dehydratase: GPA_22260.
- (3R)-3-Hydroxyhexanoyl-[acyl-carrier protein] <=> trans-Hex-2-enoyl-[acp]. (3R)-3-Hydroxyhexanoyl-[acyl-carrier protein] <=> trans-Hex-2-enoyl-[acp] + H2O (R04954, EC 4.2.1.59). Catalysed by 3-hydroxyacyl-[acyl-carrier-protein] dehydratase: GPA_22260.
- (3R)-3-Hydroxyoctanoyl-[acyl-carrier protein] <=> trans-Oct-2-enoyl-[acp]. (3R)-3-Hydroxyoctanoyl-[acyl-carrier protein] <=> trans-Oct-2-enoyl-[acp] + H2O (R04537, EC 4.2.1.59). Catalysed by 3-hydroxyacyl-[acyl-carrier-protein] dehydratase: GPA_22260.
- (3R)-3-Hydroxydecanoyl-[acyl-carrier protein] <=> trans-Dec-2-enoyl-[acp]. (3R)-3-Hydroxydecanoyl-[acyl-carrier protein] <=> trans-Dec-2-enoyl-[acp] + H2O (R04535, EC 4.2.1.59). Catalysed by 3-hydroxyacyl-[acyl-carrier-protein] dehydratase: GPA_22260.
- (3R)-3-Hydroxydodecanoyl-[acyl-carrier protein] <=> trans-Dodec-2-enoyl-[acp]. (3R)-3-Hydroxydodecanoyl-[acyl-carrier protein] <=> trans-Dodec-2-enoyl-[acp] + H2O (R04965, EC 4.2.1.59). Catalysed by 3-hydroxyacyl-[acyl-carrier-protein] dehydratase: GPA_22260.
- (3R)-3-Hydroxytetradecanoyl-[acyl-carrier protein] <=> trans-Tetradec-2-enoyl-[acp]. (3R)-3-Hydroxytetradecanoyl-[acyl-carrier protein] <=> trans-Tetradec-2-enoyl-[acp] + H2O (R04568, EC 4.2.1.59). Catalysed by 3-hydroxyacyl-[acyl-carrier-protein] dehydratase: GPA_22260.
- (3R)-3-Hydroxypalmitoyl-[acyl-carrier protein] <=> trans-Hexadec-2-enoyl-[acp]. (3R)-3-Hydroxypalmitoyl-[acyl-carrier protein] <=> trans-Hexadec-2-enoyl-[acp] + H2O (R04544, EC 4.2.1.59). Catalysed by 3-hydroxyacyl-[acyl-carrier-protein] dehydratase: GPA_22260.
- Acetyl-CoA <=> Malonyl-CoA. ATP + Acetyl-CoA + HCO3- <=> ADP + Orthophosphate + Malonyl-CoA (R00742, EC 6.4.1.2). Catalysed by acetyl-CoA carboxylase, biotin carboxylase subunit: GPA_07900, GPA_25930; acetyl-CoA carboxylase biotin carboxyl carrier protein: GPA_25920.
- (3R)-3-Hydroxyacyl-[acyl-carrier protein] <=> trans-2,3-Dehydroacyl-[acyl-carrier protein]. (3R)-3-Hydroxyacyl-[acyl-carrier protein] <=> trans-2,3-Dehydroacyl-[acyl-carrier protein] + H2O (R10208, EC 4.2.1.59). Catalysed by 3-hydroxyacyl-[acyl-carrier-protein] dehydratase: GPA_22260.
- (3R)-3-Hydroxyoctadecanoyl-[acyl-carrier protein] <=> (2E)-Octadecenoyl-[acp]. (3R)-3-Hydroxyoctadecanoyl-[acyl-carrier protein] <=> (2E)-Octadecenoyl-[acp] + H2O (R07764, EC 2.3.1.-, 4.2.1.-). Catalysed by 3-hydroxyacyl-[acyl-carrier-protein] dehydratase: GPA_22260.

Other genes on the map
- GPA_22320: Phosphopantetheine attachment site. [K02078]

Compounds on the reference map, across all species
Acetyl-CoA; Malonyl-CoA; Palmitoyl-CoA; Acyl-[acyl-carrier protein]; Acyl-carrier protein; Hexadecanoic acid; Malonate; Long-chain fatty acid; 3-Oxoacyl-[acyl-carrier protein]; trans-2,3-Dehydroacyl-[acyl-carrier protein]; (9Z)-Octadecenoic acid; Oleoyl-[acyl-carrier protein]; Malonyl-[acyl-carrier protein]; (3R)-3-Hydroxyacyl-[acyl-carrier protein]; Octadecanoic acid; Decanoic acid; Dodecanoic acid; Long-chain acyl-CoA; Acetyl-[acyl-carrier protein]; Octadecanoyl-[acyl-carrier protein]; cis-Dec-3-enoyl-[acp]; But-2-enoyl-[acyl-carrier protein]; (3R)-3-Hydroxybutanoyl-[acyl-carrier protein]; (3R)-3-Hydroxydecanoyl-[acyl-carrier protein]; (3R)-3-Hydroxyoctanoyl-[acyl-carrier protein]; (3R)-3-Hydroxypalmitoyl-[acyl-carrier protein]; (3R)-3-Hydroxytetradecanoyl-[acyl-carrier protein]; Dodecanoyl-[acyl-carrier protein]; Acetoacetyl-[acp]; Butyryl-[acp]; 3-Oxohexanoyl-[acp]; (3R)-3-Hydroxyhexanoyl-[acyl-carrier protein]; trans-Hex-2-enoyl-[acp]; Hexanoyl-[acp]; 3-Oxooctanoyl-[acp]; trans-Oct-2-enoyl-[acp]; Octanoyl-[acp]; 3-Oxodecanoyl-[acp]; trans-Dec-2-enoyl-[acp]; Decanoyl-[acp]; 3-Oxododecanoyl-[acp]; (3R)-3-Hydroxydodecanoyl-[acyl-carrier protein]; trans-Dodec-2-enoyl-[acp]; 3-Oxotetradecanoyl-[acp]; trans-Tetradec-2-enoyl-[acp]; Tetradecanoyl-[acp]; 3-Oxohexadecanoyl-[acp]; trans-Hexadec-2-enoyl-[acp]; Hexadecanoyl-[acp]; Octanoic acid; Tetradecanoic acid; (9Z)-Hexadecenoic acid; 3-Oxostearoyl-[acp]; (3R)-3-Hydroxyoctadecanoyl-[acyl-carrier protein]; (2E)-Octadecenoyl-[acp]; Hexadecenoyl-[acyl-carrier protein]; Long-chain acyl-[acyl-carrier protein]; n-7 Unsaturated acyl-[acyl-carrier protein]

Related pathways
- Citrate cycle (TCA cycle); beta-Alanine metabolism; Glycerolipid metabolism; Glycerophospholipid metabolism; Pyruvate metabolism
